Glycogen biosynthesis in Rhodococcus rhodnii LMG 5362

Class: Glycan biosynthesis. Proteins placed by automatic annotation (unreviewed entries).

Member: glucose-1-phosphate adenylyltransferase (EC 2.7.7.27). Genes: glgC (Rrhod_2473, R7WLC8)
  alpha-D-glucose 1-phosphate + ATP + H(+) = ADP-alpha-D-glucose + diphosphate [RHEA:12120]
Other members. Genes: glgB (Rrhod_0331, R7WST5)
